Regulon: LOC103861876 targets
Species: Brassica rapa
Database: PlantRegMap
Product: probable WRKY transcription factor 7
Method: promoter motif matches that lie in conserved elements or pass the FunTFBS conservation filter

Targets with a functional binding site (FunTFBS) (100):
LOC103827607, LOC103827975, LOC103827994, LOC103828961, LOC103828962, LOC103829262, LOC103830120, LOC103831232, LOC103831806, LOC103832153, LOC103833100, LOC103834023, LOC103834272, LOC103834593, LOC103834616, LOC103835186, LOC103835328, LOC103836988, LOC103837613, LOC103837614, LOC103838157, LOC103838169, LOC103838237, LOC103840983, LOC103841140,
LOC103841264, LOC103841408, LOC103841489, LOC103841553, LOC103841790, LOC103842006, LOC103842377, LOC103843206, LOC103843310, LOC103843922, LOC103843966, LOC103844193, LOC103844583, LOC103844592, LOC103845395, LOC103845532, LOC103846877, LOC103848964, LOC103849086, LOC103849568, LOC103850442, LOC103850658, LOC103851131, LOC103851293, LOC103851530,
LOC103851870, LOC103852025, LOC103852452, LOC103852560, LOC103853494, LOC103853559, LOC103853836, LOC103853941, LOC103854163, LOC103854904, LOC103855299, LOC103856574, LOC103856575, LOC103856576, LOC103857549, LOC103857596, LOC103858720, LOC103860109, LOC103860563, LOC103860861, LOC103861434, LOC103862190, LOC103865281, LOC103866204, LOC103866230,
LOC103866231, LOC103866561, LOC103866624, LOC103866625, LOC103866627, LOC103866649, LOC103867464, LOC103868152, LOC103868307, LOC103868722, LOC103868838, LOC103870827, LOC103871157, LOC103871908, LOC103871966, LOC103872175, LOC103872973, LOC103873831, LOC103874209, LOC103874285, LOC103874676, LOC103874787, TRNAP-AGG, TRNAP-UGG, TRNAR-ACG

Targets with a motif in a conserved element (294):
LOC103840662, LOC103871727, LOC103855717, LOC103867159, LOC103869537, LOC103838030, LOC103855932, LOC103850049, LOC103865726, LOC103828394, LOC103869563, LOC103870218, LOC103870283, LOC103843010, LOC103859762, LOC103860604, LOC103835070, LOC103858009, LOC103846522, LOC103839399, LOC103868427, LOC103839381, LOC103832575, LOC103875106, LOC103838823,
LOC103840754, LOC103852857, LOC103828367, LOC103837261, LOC103864004, LOC103829946, LOC103859295, LOC103837909, LOC103869946, LOC103834051, LOC103832646, LOC103846518, LOC103858760, LOC103874087, LOC103845940, LOC103836326, LOC103861482, LOC103843870, LOC103868861, LOC103830561, LOC103872641, LOC103874354, LOC103870203, LOC103847106, LOC103829227,
LOC103850405, LOC103842251, LOC103860142, LOC103854501, LOC103843416, LOC103834053, LOC103875439, LOC103836089, LOC103844049, LOC103852029, LOC103855985, LOC103842607, LOC103873828, LOC103855670, LOC103852483, LOC103866237, LOC103860247, LOC103832459, LOC103873260, LOC103854283, LOC103840842, LOC103875000, LOC103851032, LOC103859774, LOC103837300,
LOC103858563, LOC103856052, LOC103875265, LOC103871717, LOC103849623, LOC103842040, LOC103874009, LOC103866106, LOC103839918, LOC103828944, LOC103842558, LOC103872000, LOC103867852, LOC103861834, LOC103855228, LOC103865146, LOC103829559, LOC103854897, LOC103851754, LOC103856610, LOC103842452, LOC103840482, LOC103831187, LOC103861199, LOC103867989,
LOC103836423, LOC103871553, LOC103834273, LOC103828930, LOC103857982, LOC103850399, LOC103829145, LOC103863463, LOC103868546, LOC103847101, LOC103875264, LOC103832144, LOC103830278, LOC103843209, LOC103850908, LOC103855005, LOC103830738, LOC103835283, LOC103841175, LOC103830436, LOC103836983, LOC103836130, LOC103874195, LOC103832358, LOC103834742,
LOC103832924, LOC103844785, LOC103844265, LOC103859616, LOC103846736, LOC103852198, LOC103847460, LOC103844781, LOC103830823, LOC103841010, LOC103843347, LOC103846622, LOC103827839, LOC103847455, LOC103851516, LOC103861973, LOC103835676, LOC103832562, LOC103856267, LOC103832486, LOC103846378, LOC103840394, LOC103845297, LOC103851970, LOC103852062,
LOC103861647, LOC103846676, LOC103860026, LOC103873129, LOC103868300, LOC103850810, LOC103867059, LOC103859493, LOC103848419, LOC103837012, LOC103844858, LOC103855401, LOC103860830, LOC103836054, LOC103869628, LOC103866885, LOC103869710, LOC103851574, LOC103829190, LOC103843962, LOC103830612, LOC103867773, LOC103834992, LOC103858885, LOC103866742,
LOC103830437, LOC103857597, LOC103851321, LOC103860679, LOC103866989, LOC103840064, LOC103833650, LOC103865822, LOC103846471, LOC103843462, LOC103835844, LOC103867298, LOC103834091, LOC103870545, LOC103858437, LOC103872128, LOC103846872, LOC103829784, LOC103839976, LOC103833684, LOC103849541, LOC103842380, LOC103844823, LOC103859921, LOC103833787,
LOC103860862, LOC103840734, LOC103866191, LOC103863457, LOC103868642, LOC103831827, LOC103840480, LOC103865891, LOC103829715, LOC103834456, LOC103860043, LOC103855158, LOC103853556, LOC103829846, LOC103848475, LOC103873825, LOC103838747, LOC103841653, LOC103831347, LOC103837915, LOC103866314, LOC103842838, LOC103856835, LOC103863411, LOC103843926,
LOC103857044, LOC103841290, LOC103867820, LOC103869222, LOC103833436, LOC103838101, LOC103858351, LOC103834808, LOC103862536, LOC103846646, LOC103864054, LOC103871251, LOC103864449, LOC103839483, LOC103857888, LOC103850205, LOC103855738, LOC103832449, LOC103852760, LOC103843534, LOC103843009, LOC103857952, LOC103847463, LOC103858016, LOC103847607,
LOC103834629, LOC103853220, LOC103834974, LOC103856062, LOC103853069, LOC103870307, LOC103851662, LOC103874104, LOC103828084, LOC103836850, LOC103846160, LOC103856943, TRNAR-CCU, LOC103841056, LOC103866138, LOC103833002, LOC103861787, LOC103841882, LOC103833297, LOC103874775, LOC103843974, LOC103845921, LOC103860996, LOC103864830, LOC103857939,
LOC103858132, LOC103841767, LOC103843559, LOC103858887, LOC103852866, LOC103832485, LOC103832528, LOC103860864, LOC103871255, LOC103827819, LOC103834508, LOC103830053, LOC103836451, LOC103863503, LOC103843972, LOC103854980, LOC103842715, LOC103874309, LOC103866137
